Tetrahydrofolate biosynthesis in Xanthomonas albilineans GPE PC73

Class: Cofactor biosynthesis. Proteins placed by automatic annotation (unreviewed entries).

Sub-pathway: 2-amino-4-hydroxy-6-hydroxymethyl-7,8-dihydropteridine diphosphate from 7,8-dihydroneopterin triphosphate
Step 3 of 4: dihydroneopterin aldolase (EC 4.1.2.25); 7,8-dihydroneopterin epimerase (EC 5.1.99.8). Genes: folB (XALc_0418, D2UBF2)
  7,8-dihydroneopterin = 6-hydroxymethyl-7,8-dihydropterin + glycolaldehyde [RHEA:10540]
  7,8-dihydroneopterin = 7,8-dihydromonapterin [RHEA:45328]

Sub-pathway: 7,8-dihydrofolate from 2-amino-4-hydroxy-6-hydroxymethyl-7,8-dihydropteridine diphosphate and 4-aminobenzoate
Step 1 of 2: dihydropteroate synthase (EC 2.5.1.15). Genes: folP (XALc_1165, D2UDM3)
  (7,8-dihydropterin-6-yl)methyl diphosphate + 4-aminobenzoate = 7,8-dihydropteroate + diphosphate [RHEA:19949]
Step 2 of 2: tetrahydrofolate synthase (EC 6.3.2.17); dihydrofolate synthase (EC 6.3.2.12). Genes: folC (XALc_0564, D2UBJ9)
  (6S)-5,6,7,8-tetrahydrofolyl-(gamma-L-Glu)(n) + L-glutamate + ATP = (6S)-5,6,7,8-tetrahydrofolyl-(gamma-L-Glu)(n+1) + ADP + phosphate + H(+) [RHEA:10580]
  7,8-dihydropteroate + L-glutamate + ATP = 7,8-dihydrofolate + ADP + phosphate + H(+) [RHEA:23584]
  10-formyltetrahydrofolyl-(gamma-L-Glu)(n) + L-glutamate + ATP = 10-formyltetrahydrofolyl-(gamma-L-Glu)(n+1) + ADP + phosphate + H(+) [RHEA:51904]
  (6R)-5,10-methylenetetrahydrofolyl-(gamma-L-Glu)(n) + L-glutamate + ATP = (6R)-5,10-methylenetetrahydrofolyl-(gamma-L-Glu)(n+1) + ADP + phosphate + H(+) [RHEA:51912]

Sub-pathway: 5,6,7,8-tetrahydrofolate from 7,8-dihydrofolate
Step 1 of 1: dihydrofolate reductase (EC 1.5.1.3). Genes: XALc_2767 (D2UFT3)
  (6S)-5,6,7,8-tetrahydrofolate + NADP(+) = 7,8-dihydrofolate + NADPH + H(+) [RHEA:15009]

Not placed at a step:
Other members. Genes: folK (XALc_1204, D2U9Y5), folK (XALc_0832, D2UCY7)
